L-ascorbate biosynthesis via UDP-alpha-D-glucuronate pathway in Alligator mississippiensis

Class: Cofactor biosynthesis. Proteins placed by automatic annotation (unreviewed entries).

Sub-pathway: L-ascorbate from UDP-alpha-D-glucuronate
Step 4 of 4: L-gulonolactone oxidase (EC 1.1.3.8). Genes: Y1Q_0005872 (A0A151P4P4)
  L-gulono-1,4-lactone + O2 = L-ascorbate + H2O2 + H(+) [RHEA:32363]
